Regulon: evm.TU.supercontig_38.43 targets
Species: Carica papaya
Database: PlantRegMap
Method: promoter motif matches that lie in conserved elements or pass the FunTFBS conservation filter

Targets with a functional binding site (FunTFBS) (6):
evm.TU.supercontig_179.1 evm.TU.supercontig_18.7 evm.TU.supercontig_39.81 evm.TU.supercontig_43.47 evm.TU.supercontig_50.81 evm.TU.supercontig_640.1

Targets with a motif in a conserved element (50):
evm.TU.supercontig_182.1, evm.TU.contig_30383, evm.TU.supercontig_15.83, evm.TU.supercontig_64.73, evm.TU.supercontig_198.28, evm.TU.supercontig_14.84, evm.TU.supercontig_215.3, evm.TU.supercontig_99.63, evm.TU.supercontig_209.20, evm.TU.supercontig_6.34, evm.TU.supercontig_1052.1, evm.TU.supercontig_42.40, evm.TU.supercontig_17.188, evm.TU.supercontig_80.82, evm.TU.supercontig_31.101, evm.TU.supercontig_132.11, evm.TU.supercontig_25.196, evm.TU.supercontig_683.2, evm.TU.supercontig_2.273, evm.TU.supercontig_53.164, evm.TU.supercontig_104.61, evm.TU.supercontig_59.130, evm.TU.supercontig_15.21, evm.TU.supercontig_36.164, evm.TU.supercontig_55.138,
evm.TU.supercontig_58.116, evm.TU.supercontig_0.171, evm.TU.supercontig_23.114, evm.TU.supercontig_26.279, evm.TU.supercontig_17.236, evm.TU.supercontig_65.77, evm.TU.contig_29844, evm.TU.supercontig_62.94, evm.TU.supercontig_171.12, evm.TU.supercontig_16.182, evm.TU.supercontig_157.30, evm.TU.supercontig_2.317, evm.TU.supercontig_26.257, gevm.TU.contig_28241.2, evm.TU.supercontig_92.82, evm.TU.supercontig_132.76, evm.TU.supercontig_27.100, evm.TU.supercontig_62.151, evm.TU.supercontig_3.119, evm.TU.supercontig_17.237, evm.TU.supercontig_77.44, evm.TU.supercontig_800.1, evm.TU.supercontig_23.115, evm.TU.supercontig_167.9, evm.TU.supercontig_64.158
